Ribosome - Shewanella sp. FDAARGOS_354
KEGG pathway shf03010
Organism: Shewanella sp. FDAARGOS_354 (Prokaryotes > Bacteria > other Gammaproteobacteria > Shewanella)
The steps and any description are KEGG's general ones. This genome's genes are matched to them by orthology.
Class: Genetic Information Processing > Translation

[Genes]
  CEQ32_04865: 30S ribosomal protein S1 [K02945]
  rpsB (CEQ32_08040): 30S ribosomal protein S2 [K02967]
  CEQ32_17290: 30S ribosomal protein S3 [K02982]
  CEQ32_17380: 30S ribosomal protein S4 [K02986]
  CEQ32_17345: 30S ribosomal protein S5 [K02988]
  CEQ32_19930: 30S ribosomal protein S6 [K02990]
  CEQ32_17240: 30S ribosomal protein S7 [K02992]
  CEQ32_17330: 30S ribosomal protein S8 [K02994]
  CEQ32_19890: 30S ribosomal protein S9 [K02996]
  CEQ32_17255: 30S ribosomal protein S10 [K02946]
  CEQ32_17375: 30S ribosomal protein S11 [K02948]
  CEQ32_17235: 30S ribosomal protein S12 [K02950]
  CEQ32_17370: 30S ribosomal protein S13 [K02952]
  CEQ32_17325: 30S ribosomal protein S14 [K02954]
  CEQ32_10510: 30S ribosomal protein S15 [K02956]
  CEQ32_09175: 30S ribosomal protein S16 [K02959]
  rpsQ (CEQ32_17305): 30S ribosomal protein S17 [K02961]
  rpsR (CEQ32_19940): 30S ribosomal protein S18 [K02963]
  CEQ32_17280: 30S ribosomal protein S19 [K02965]
  CEQ32_21495: 30S ribosomal protein S20 [K02968]
  CEQ32_09510: 30S ribosomal protein S21 [K02970]
  CEQ32_17210: 50S ribosomal protein L1 [K02863]
  CEQ32_17275: 50S ribosomal protein L2 [K02886]
  CEQ32_17260: 50S ribosomal protein L3 [K02906]
  CEQ32_17265: 50S ribosomal protein L4 [K02926]
  CEQ32_17320: 50S ribosomal protein L5 [K02931]
  CEQ32_17335: 50S ribosomal protein L6 [K02933]
  CEQ32_17220: 50S ribosomal protein L7/L12 [K02935]
  CEQ32_19945: 50S ribosomal protein L9 [K02939]
  CEQ32_17215: 50S ribosomal protein L10 [K02864]
  rplK (CEQ32_17205): 50S ribosomal protein L11 [K02867]
  CEQ32_19885: 50S ribosomal protein L13 [K02871]
  CEQ32_17310: 50S ribosomal protein L14 [K02874]
  CEQ32_17355: 50S ribosomal protein L15 [K02876]
  CEQ32_17295: 50S ribosomal protein L16 [K02878]
  rplQ (CEQ32_17390): 50S ribosomal protein L17 [K02879]
  CEQ32_17340: 50S ribosomal protein L18 [K02881]
  CEQ32_09160: 50S ribosomal protein L19 [K02884]
  CEQ32_04150: 50S ribosomal protein L20 [K02887]
  rplU (CEQ32_21045): 50S ribosomal protein L21 [K02888]
  CEQ32_17285: 50S ribosomal protein L22 [K02890]
  CEQ32_17270: 50S ribosomal protein L23 [K02892]
  CEQ32_17315: 50S ribosomal protein L24 [K02895]
  CEQ32_05600: 50S ribosomal protein L25 [K02897]
  CEQ32_21050: 50S ribosomal protein L27 [K02899]
  CEQ32_18535: 50S ribosomal protein L28 [K02902]
  CEQ32_17300: 50S ribosomal protein L29 [K02904]
  CEQ32_17350: 50S ribosomal protein L30 [K02907]
  rpmE (CEQ32_19130): 50S ribosomal protein L31 [K02909]
  CEQ32_02540: 50S ribosomal protein L32 [K02911]
  rpmG (CEQ32_18540): 50S ribosomal protein L33 [K02913]
  CEQ32_16260: 50S ribosomal protein L34 [K02914]
  CEQ32_04145: 50S ribosomal protein L35 [K02916]
  CEQ32_17365: 50S ribosomal protein L36 [K02919]
  CEQ32_21335: 16S ribosomal RNA [K01977]
  CEQ32_17140: 16S ribosomal RNA [K01977]
  CEQ32_16440: 16S ribosomal RNA [K01977]
  CEQ32_02205: 16S ribosomal RNA [K01977]
  CEQ32_16105: 16S ribosomal RNA [K01977]
  CEQ32_14700: 16S ribosomal RNA [K01977]
  CEQ32_18760: 16S ribosomal RNA [K01977]
  CEQ32_17455: 16S ribosomal RNA [K01977]
  CEQ32_18720: 16S ribosomal RNA [K01977]
  CEQ32_18765: 23S ribosomal RNA [K01980]
  CEQ32_21340: 23S ribosomal RNA [K01980]
  CEQ32_18735: 23S ribosomal RNA [K01980]
  CEQ32_17460: 23S ribosomal RNA [K01980]
  CEQ32_16455: 23S ribosomal RNA [K01980]
  CEQ32_16100: 23S ribosomal RNA [K01980]
  CEQ32_14695: 23S ribosomal RNA [K01980]
  CEQ32_02220: 23S ribosomal RNA [K01980]
  CEQ32_17145: 23S ribosomal RNA [K01980]
  rrf (CEQ32_18740): 5S ribosomal RNA [K01985]
  rrf (CEQ32_17150): 5S ribosomal RNA [K01985]
  rrf (CEQ32_16460): 5S ribosomal RNA [K01985]
  rrf (CEQ32_18770): 5S ribosomal RNA [K01985]
  rrf (CEQ32_21345): 5S ribosomal RNA [K01985]
  rrf (CEQ32_18750): 5S ribosomal RNA [K01985]
  rrf (CEQ32_14690): 5S ribosomal RNA [K01985]
  rrf (CEQ32_17465): 5S ribosomal RNA [K01985]
  rrf (CEQ32_02225): 5S ribosomal RNA [K01985]
  rrf (CEQ32_16095): 5S ribosomal RNA [K01985]
